Inositol phosphate metabolism in Enterococcus faecalis ERR1203921
Subsystem of AGORA2 Enterococcus faecalis ERR1203921, a genome-scale metabolic model of Enterococcus faecalis ERR1203921, version 2.01. It holds 9 reactions and 6 genes.

- H2O + 1D-myo-inositol 1-phosphate(2-) -> myo-inositol + phosphate in the cytosol. Myo-Inositol 1-Phosphatase (EC 3.1.3.25), encoded by ERR1203921.contigs.RAST.CDS.1549.
- myo-inositol + NAD+ -> 2-Inosose + H+ + NADH in the cytosol. inositol 2 dehydrogenase (EC 1.1.1.18), encoded by ERR1203921.contigs.RAST.CDS.1662.
- 2-Inosose -> D-2,3-Diketo 4-deoxy-epi-inositol + H2O in the cytosol. 2-Inosose dehydratase (EC 4.2.1.44), encoded by ERR1203921.contigs.RAST.CDS.1663.
- D-2,3-Diketo 4-deoxy-epi-inositol + H2O -> 2-deoxy-5-keto-D-gluconic acid + H+ in the cytosol. D-2,3-Diketo 4-deoxy-epi-inositol dehydratase (EC 3.7.1), encoded by ERR1203921.contigs.RAST.CDS.1658.
- 5-Deoxy glucuronic acid <-> 2-deoxy-5-keto-D-gluconic acid in the cytosol. 5-deoxy-glucuronate isomerase (EC 5.3.1.-) (EC 5.3.1.30), encoded by ERR1203921.contigs.RAST.CDS.1659.
- ATP + 2-deoxy-5-keto-D-gluconic acid -> ADP + 6-phosphonato-5-dehydro-2-deoxy-D-gluconate(3-) + H+ in the cytosol. 2-Deoxy-5-Keto-D-gluconate kinase (EC 2.7.1.92), encoded by ERR1203921.contigs.RAST.CDS.1659 and ERR1203921.contigs.RAST.CDS.1657.
- D-2,3-Diketo 4-deoxy-epi-inositol + H2O -> 5-Deoxy glucuronic acid + H+ in the cytosol. D-2,3-Dikety 4-deoxy-epi-inisitol dehydratase (EC 3.7.1.22), encoded by ERR1203921.contigs.RAST.CDS.1658.
- H2O + 1D-myo-inositol 3-phosphate(2-) -> myo-inositol + phosphate in the cytosol. Myo-Inositol 3-Phosphatase (EC 3.1.3.25), encoded by ERR1203921.contigs.RAST.CDS.1549.
- H2O + 1D-myo-inositol 4-phosphate(2-) -> myo-inositol + phosphate in the cytosol. Myo-Inositol 4-Phosphatase (EC 3.1.3.25), encoded by ERR1203921.contigs.RAST.CDS.1549.

Genes: ERR1203921.contigs.RAST.CDS.1663, ERR1203921.contigs.RAST.CDS.1659, ERR1203921.contigs.RAST.CDS.1657, ERR1203921.contigs.RAST.CDS.1658, ERR1203921.contigs.RAST.CDS.1662, ERR1203921.contigs.RAST.CDS.1549